DNA replication - Mycolicibacterium boenickei
KEGG pathway mbok03030
Organism: Mycolicibacterium boenickei (Prokaryotes > Bacteria > Actinomycetota > Mycolicibacterium)
The steps and any description are KEGG's general ones. This genome's genes are matched to them by orthology.
Class: Genetic Information Processing > Replication and repair

## Genes
* MBOE_07710: DNA polymerase III subunit epsilon [K02342; EC 2.7.7.7]
* MBOE_36730: hypothetical protein [K02342; EC 2.7.7.7]
* dnaE1 (MBOE_44610): DNA-directed DNA polymerase [K02337; EC 2.7.7.7]
* MBOE_07820: hypothetical protein [K02343; EC 2.7.7.7]
* MBOE_06110: DNA polymerase III subunit delta' [K02341; EC 2.7.7.7]
* MBOE_34120: hypothetical protein [K02340; EC 2.7.7.7]
* dnaN (MBOE_12280): DNA polymerase III subunit beta [K02338; EC 2.7.7.7]
* MBOE_11780: replicative DNA helicase [K02314; EC 5.6.2.3]
* dnaG (MBOE_34920): DNA primase [K02316; EC 2.7.7.101]
* ssb (MBOE_11810): single-stranded DNA-binding protein [K03111]
* MBOE_33140: single-stranded DNA-binding protein [K03111]
* rnhA (MBOE_23920): ribonuclease H [K03469; EC 3.1.26.4]
* MBOE_36180: bifunctional RNase H/acid phosphatase [K22316; EC 3.1.26.4, 3.1.3.73]
* rnhB (MBOE_50970): ribonuclease HII [K03470; EC 3.1.26.4]
* MBOE_38770: DNA polymerase I [K02335; EC 2.7.7.7]
* ligA (MBOE_51840): DNA ligase A [K01972; EC 6.5.1.2]
